A KEGG organism pathway
Organism: Erwinia pyri (Prokaryotes > Bacteria > Enterobacteria > Erwinia)
Genes are placed on KEGG's reference pathway by orthology. The organism may not use every step.

[Genes]
- ppiA (Q3V30_01840): (GenBank) peptidylprolyl isomerase [K03767; EC 5.2.1.8]

The pathway described above: Viral life cycle - HIV-1 - Erwinia pyri
KEGG pathway epi03250
Class: Genetic Information Processing > Information processing in viruses
